Naphthalene degradation - Anoxybacillus gonensis
KEGG pathway agn00626
Organism: Anoxybacillus gonensis (Prokaryotes > Bacteria > Bacilli > Anoxybacillus)
The steps and any description are KEGG's general ones. This genome's genes are matched to them by orthology.
Only part of this genome's gene assignments is listed here.
Class: Metabolism > Xenobiotics biodegradation and metabolism

Reactions:
1-Hydroxymethylnaphthalene => 1-Naphthaldehyde. 1-Hydroxymethylnaphthalene + NAD+ <=> 1-Naphthaldehyde + NADH + H+ (R06917, EC 1.1.1.1). Catalysed by acetaldehyde dehydrogenase / alcohol dehydrogenase: AFK25_14395; alcohol dehydrogenase, propanol-preferring: AFK25_01850.
(2-Naphthyl)methanol => 2-Naphthaldehyde. (2-Naphthyl)methanol + NAD+ <=> 2-Naphthaldehyde + NADH + H+ (R06927, EC 1.1.1.1). Catalysed by acetaldehyde dehydrogenase / alcohol dehydrogenase: AFK25_14395; alcohol dehydrogenase, propanol-preferring: AFK25_01850.
